Pathway: Phosphatidylinositol signaling system - Fusarium poae
KEGG pathway fpoa04070
Organism: Fusarium poae (Eukaryotes > Fungi > Ascomycetes > Sordariomycetes)
The steps and any description are KEGG's general ones. This genome's genes are matched to them by orthology.
Class: Environmental Information Processing > Signal transduction

## Reactions
  1D-myo-Inositol 3-phosphate => myo-Inositol. 1D-myo-Inositol 3-phosphate + H2O <=> myo-Inositol + Orthophosphate (R01187, EC 3.1.3.25). Catalysed by myo-inositol-1(or 4)-monophosphatase: FPOAC1_002093, FPOAC1_008649.
  myo-Inositol + CDP-diacylglycerol => 1-Phosphatidyl-D-myo-inositol. CDP-diacylglycerol + myo-Inositol <=> CMP + 1-Phosphatidyl-D-myo-inositol (R01802, EC 2.7.8.11). Catalysed by CDP-diacylglycerol--inositol 3-phosphatidyltransferase: FPOAC1_008542.
  1-Phosphatidyl-D-myo-inositol => 1,2-Diacyl-sn-glycerol + Inositol 1-phosphate. 1-Phosphatidyl-D-myo-inositol + H2O <=> Inositol 1-phosphate + 1,2-Diacyl-sn-glycerol (R03332, EC 3.1.4.11). Catalysed by phosphatidylinositol phospholipase C, delta: FPOAC1_008862.
  Inositol 1-phosphate => myo-Inositol. Inositol 1-phosphate + H2O <=> myo-Inositol + Orthophosphate (R01185, EC 3.1.3.25). Catalysed by myo-inositol-1(or 4)-monophosphatase: FPOAC1_002093, FPOAC1_008649.
  Phosphatidate => CDP-diacylglycerol. CTP + Phosphatidate <=> Diphosphate + CDP-diacylglycerol (R01799, EC 2.7.7.41). Catalysed by phosphatidate cytidylyltransferase: FPOAC1_006694.
  1-Phosphatidyl-D-myo-inositol => 1-Phosphatidyl-1D-myo-inositol 4-phosphate. ATP + 1-Phosphatidyl-D-myo-inositol <=> ADP + 1-Phosphatidyl-1D-myo-inositol 4-phosphate (R03361, EC 2.7.1.67). Catalysed by phosphatidylinositol 4-kinase A: FPOAC1_001247; phosphatidylinositol 4-kinase type 2: FPOAC1_009182; phosphatidylinositol 4-kinase B: FPOAC1_008164.
  1-Phosphatidyl-1D-myo-inositol 4-phosphate => 1-Phosphatidyl-D-myo-inositol 4,5-bisphosphate. ATP + 1-Phosphatidyl-1D-myo-inositol 4-phosphate <=> ADP + 1-Phosphatidyl-D-myo-inositol 4,5-bisphosphate (R03469, EC 2.7.1.68). Catalysed by 1-phosphatidylinositol-4-phosphate 5-kinase: FPOAC1_009514.
  1-Phosphatidyl-D-myo-inositol 4,5-bisphosphate => D-myo-Inositol 1,4,5-trisphosphate + 1,2-Diacyl-sn-glycerol. 1-Phosphatidyl-D-myo-inositol 4,5-bisphosphate + H2O <=> D-myo-Inositol 1,4,5-trisphosphate + 1,2-Diacyl-sn-glycerol (R03435, EC 3.1.4.11). Catalysed by phosphatidylinositol phospholipase C, delta: FPOAC1_008862.
  myo-Inositol 4-phosphate => myo-Inositol. myo-Inositol 4-phosphate + H2O <=> myo-Inositol + Orthophosphate (R01186, EC 3.1.3.25). Catalysed by myo-inositol-1(or 4)-monophosphatase: FPOAC1_002093, FPOAC1_008649.
  1D-myo-Inositol 1,3,4,6-tetrakisphosphate => 1D-myo-Inositol 1,3,4,5,6-pentakisphosphate. ATP + 1D-myo-Inositol 1,3,4,6-tetrakisphosphate <=> ADP + 1D-myo-Inositol 1,3,4,5,6-pentakisphosphate (R03478, EC 2.7.1.140). Catalysed by inositol-polyphosphate multikinase: FPOAC1_007893.
  1D-myo-Inositol 1,3,4,5,6-pentakisphosphate => Phytic acid. Phytic acid + ADP <=> 1D-myo-Inositol 1,3,4,5,6-pentakisphosphate + ATP (R05202, EC 2.7.1.158). Catalysed by inositol-pentakisphosphate 2-kinase: FPOAC1_010480.
  Phytic acid => 1-Diphosinositol pentakisphosphate. ATP + Phytic acid <=> ADP + 1-Diphosinositol pentakisphosphate (R05799, EC 2.7.4.24). Catalysed by inositol-hexakisphosphate/diphosphoinositol-pentakisphosphate 1-kinase: FPOAC1_008619.
  1-Diphosinositol pentakisphosphate => 1D-myo-Inositol 1,5-bis(diphosphate) 2,3,4,6-tetrakisphosphate. ATP + 1-Diphosinositol pentakisphosphate <=> ADP + 1D-myo-Inositol 1,5-bis(diphosphate) 2,3,4,6-tetrakisphosphate (R10548, EC 2.7.4.21). Catalysed by inositol-hexakisphosphate 5-kinase: FPOAC1_001771.
  Phytic acid => 5-PP-InsP5. ATP + Phytic acid <=> ADP + 5-PP-InsP5 (R09087, EC 2.7.4.21). Catalysed by inositol-hexakisphosphate 5-kinase: FPOAC1_001771.
  5-PP-InsP5 => 1D-myo-Inositol 1,5-bis(diphosphate) 2,3,4,6-tetrakisphosphate. ATP + 5-PP-InsP5 <=> ADP + 1D-myo-Inositol 1,5-bis(diphosphate) 2,3,4,6-tetrakisphosphate (R08964, EC 2.7.4.24). Catalysed by inositol-hexakisphosphate/diphosphoinositol-pentakisphosphate 1-kinase: FPOAC1_008619.
  1D-myo-Inositol 1,3,4,5-tetrakisphosphate => 1D-myo-Inositol 1,3,4,5,6-pentakisphosphate. ATP + 1D-myo-Inositol 1,3,4,5-tetrakisphosphate <=> ADP + 1D-myo-Inositol 1,3,4,5,6-pentakisphosphate (R10953, EC 2.7.1.151). Catalysed by inositol-polyphosphate multikinase: FPOAC1_007893.
  D-myo-Inositol 1,4,5-trisphosphate => 1D-myo-Inositol 1,4,5,6-tetrakisphosphate. ATP + D-myo-Inositol 1,4,5-trisphosphate <=> ADP + 1D-myo-Inositol 1,4,5,6-tetrakisphosphate (R05800, EC 2.7.1.151). Catalysed by inositol-polyphosphate multikinase: FPOAC1_007893.
  1D-myo-Inositol 1,4,5,6-tetrakisphosphate => 1D-myo-Inositol 1,3,4,5,6-pentakisphosphate. ATP + 1D-myo-Inositol 1,4,5,6-tetrakisphosphate <=> ADP + 1D-myo-Inositol 1,3,4,5,6-pentakisphosphate (R05801, EC 2.7.1.151). Catalysed by inositol-polyphosphate multikinase: FPOAC1_007893.
  1-Phosphatidyl-D-myo-inositol 4,5-bisphosphate => 1-Phosphatidyl-1D-myo-inositol 4-phosphate. 1-Phosphatidyl-D-myo-inositol 4,5-bisphosphate + H2O <=> 1-Phosphatidyl-1D-myo-inositol 4-phosphate + Orthophosphate (R04404, EC 3.1.3.36). Catalysed by inositol polyphosphate 5-phosphatase INPP5B/F: FPOAC1_002235; synaptojanin: FPOAC1_001335.
  1-Phosphatidyl-D-myo-inositol => 1-Phosphatidyl-1D-myo-inositol 3-phosphate. ATP + 1-Phosphatidyl-D-myo-inositol <=> ADP + 1-Phosphatidyl-1D-myo-inositol 3-phosphate (R03362, EC 2.7.1.137). Catalysed by phosphatidylinositol 3-kinase: FPOAC1_004631.
  1-Phosphatidyl-1D-myo-inositol 3-phosphate => 1-Phosphatidyl-1D-myo-inositol 3,5-bisphosphate. ATP + 1-Phosphatidyl-1D-myo-inositol 3-phosphate <=> ADP + 1-Phosphatidyl-1D-myo-inositol 3,5-bisphosphate (R05802, EC 2.7.1.150). Catalysed by 1-phosphatidylinositol-3-phosphate 5-kinase: FPOAC1_000301.
  1-Phosphatidyl-1D-myo-inositol 3,5-bisphosphate => 1-Phosphatidyl-1D-myo-inositol 5-phosphate. 1-Phosphatidyl-1D-myo-inositol 3,5-bisphosphate + H2O <=> 1-Phosphatidyl-1D-myo-inositol 5-phosphate + Orthophosphate (R10928, EC 3.1.3.95). Catalysed by myotubularin-related protein 6/7/8: FPOAC1_008234.
  Phosphatidylinositol-3,4,5-trisphosphate => 1-Phosphatidyl-1D-myo-inositol 3,4-bisphosphate. Phosphatidylinositol-3,4,5-trisphosphate + H2O <=> 1-Phosphatidyl-1D-myo-inositol 3,4-bisphosphate + Orthophosphate (R09827, EC 3.1.3.36). Catalysed by inositol polyphosphate 5-phosphatase INPP5B/F: FPOAC1_002235; synaptojanin: FPOAC1_001335.
  1-Phosphatidyl-1D-myo-inositol 4-phosphate => 1,2-Diacyl-sn-glycerol + 1D-myo-Inositol 1,4-bisphosphate. 1-Phosphatidyl-1D-myo-inositol 4-phosphate + H2O <=> 1D-myo-Inositol 1,4-bisphosphate + 1,2-Diacyl-sn-glycerol (R10952, EC 3.1.4.11). Catalysed by phosphatidylinositol phospholipase C, delta: FPOAC1_008862.
  1-Phosphatidyl-1D-myo-inositol 4-phosphate => 1-Phosphatidyl-D-myo-inositol. 1-Phosphatidyl-1D-myo-inositol 4-phosphate + H2O <=> 1-Phosphatidyl-D-myo-inositol + Orthophosphate (R11680, EC 3.1.3.-). Catalysed by phosphatidylinositol 4-phosphatase: FPOAC1_000718.
  1-Phosphatidyl-D-myo-inositol => 1-Phosphatidyl-1D-myo-inositol 5-phosphate. ATP + 1-Phosphatidyl-D-myo-inositol <=> ADP + 1-Phosphatidyl-1D-myo-inositol 5-phosphate (R10951, EC 2.7.1.150). Catalysed by 1-phosphatidylinositol-3-phosphate 5-kinase: FPOAC1_000301.

## Other genes on the map
  PKC1 (FPOAC1_011989): Serine/threonine kinase [K02677; EC 2.7.11.13]
  FPOAC1_002000: hypothetical protein [K02183]
